EMBL GEMs Caballeronia sordidicola: Methionine Metabolism
Organism: Caballeronia sordidicola
17 reactions and 18 genes.
The model file names no subsystems; reactions are grouped by the subsystem or pathway that their identifiers have in BiGG, VMH, KEGG or MetaCyc, so a group may be only a fragment of its pathway.

1. Homoserine O trans acetylase, EC 2.3.1.31
   Acetyl-CoA + L-Homoserine ⇌ CoA + O Acetyl L homoserine  (cytosol)
   Genes: WP_060819259.1 or WP_060858816.1 or (WP_060817520.1 and WP_060817521.1)

2. O acetylhomoserine  thiol  lyase, EC 2.5.1.49
   Hydrogen sulfide + O Acetyl L homoserine → Acetate + H+ + L-Homocysteine  (cytosol)
   Genes: WP_060819259.1

3. Adenosylhomocysteinase, EC 3.3.1.1
   S-Adenosyl-L-homocysteine + H2O ⇌ Adenosine + L-Homocysteine  (cytosol)
   Genes: WP_060817654.1

4. Cystathionine beta synthase, EC 4.2.1.22
   L-Homocysteine + L-Serine → L-Cystathionine + H2O  (cytosol)
   Genes: WP_060817380.1

5. Cystathionine b-lyase, EC 4.4.1.8
   L-Cystathionine + H2O → L-Homocysteine + Ammonium + Pyruvate  (cytosol)
   Genes: WP_060819259.1 or WP_060856272.1

6. Methionine synthase, EC 2.1.1.13
   5-Methyltetrahydrofolate + L-Homocysteine → H+ + L-Methionine + 5,6,7,8-Tetrahydrofolate  (cytosol)
   Genes: WP_060817374.1 or WP_060858730.1

7. Methionine adenosyltransferase, EC 2.5.1.6
   ATP + H2O + L-Methionine → S-Adenosyl-L-methionine + Phosphate + Diphosphate  (cytosol)
   Genes: WP_060817508.1

8. Cytosine 5 methyltransferase, EC 2.1.1.37
   S-Adenosyl-L-methionine + Cytosine ⇌ S-Adenosyl-L-homocysteine + H+ + 5-Methylcytosine  (cytosol)

9. S-adenosylhomocysteine nucleosidase, EC 3.2.2.9
   S-Adenosyl-L-homocysteine + H2O → Adenine + S-Ribosyl-L-homocysteine  (cytosol)
   Genes: WP_060858475.1

10. Methionine oxidation (spontaneous)
   Hydrogen peroxide + L-Methionine → H2O + L-Methionine Sulfoxide  (cytosol)
   Genes: none (spontaneous)

11. L-methionine-S-oxide reductase, EC 1.8.4.14
   L-Methionine Sulfoxide + Reduced thioredoxin → H2O + L-Methionine + Oxidized thioredoxin  (cytosol)
   Genes: WP_060858032.1 or (WP_031356443.1 and WP_060856586.1) or (WP_060856586.1 and WP_060858035.1)

12. Methionine oxidation 2 (spontaneous)
   Hydrogen peroxide + L-Methionine → H2O + L-methionine-R-sulfoxide  (cytosol)
   Genes: none (spontaneous)

13. L-methionine-R-sulfoxide reductase, EC 1.8.4.14
   L-methionine-R-sulfoxide + Reduced thioredoxin → H2O + L-Methionine + Oxidized thioredoxin  (cytosol)
   Genes: WP_060818094.1 or WP_060858032.1 or (WP_031356443.1 and WP_060857215.1) or (WP_060857215.1 and WP_060858035.1) or (WP_060857215.1 and WP_060858330.1)

14. METS, EC 2.1.1.13
   5-Methyltetrahydrofolate + L-Homocysteine → L-Methionine + 5,6,7,8-Tetrahydrofolate  (cytosol)
   Genes: WP_060817374.1 or WP_060858730.1

15. Homoserine O-succinyltransferase, EC 2.3.1.46
   L-Homoserine + Succinyl-CoA → CoA + O-Succinyl-L-homoserine  (cytosol)

16. O-succinylhomoserine lyase (L-cysteine), EC 2.5.1.48
   L-Cysteine + O-Succinyl-L-homoserine → L-Cystathionine + H+ + Succinate  (cytosol)
   Genes: WP_060819259.1

17. O-succinylhomoserine lyase (H2S), EC 2.5.1.48
   Hydrogen sulfide + O-Succinyl-L-homoserine → H+ + L-Homocysteine + Succinate  (cytosol)
   Genes: WP_060819259.1

Genes: WP_060817654.1, WP_060858475.1, WP_060819259.1, WP_060856272.1, WP_060817380.1, WP_060858816.1, WP_060817520.1, WP_060817521.1, WP_060817508.1, WP_060817374.1, WP_060858730.1, WP_060858032.1, WP_031356443.1, WP_060856586.1, WP_060858035.1, WP_060818094.1, WP_060857215.1, WP_060858330.1